# Bacillus subtilis subsp. subtilis G7

Carbohydrate-active enzymes of this genome, by CAZy family (locus or protein name [GenBank protein]).
Taxonomy ID: 135461
Lineage: cellular organisms; Bacteria; Bacillati; Bacillota; Bacilli; Caryophanales; Bacillaceae; Bacillus; Bacillus subtilis group; Bacillus subtilis
Glycoside Hydrolases (GH) in 51 proteins; GlycosylTransferases (GT) in 45 proteins; Polysaccharide Lyases (PL) in 7 proteins; Carbohydrate Esterases (CE) in 11 proteins; Carbohydrate-Binding Modules (CBM) in 28 proteins

GH1 (4): DL538_20940 [QBJ84729.1]; DL538_21390 [QBJ84451.1]; DL538_03595 [QBJ81179.1]; DL538_02390 [QBJ80967.1]
GH3 (1): DL538_01450 [QBJ80803.1]
GH4 (4): DL538_15765 [QBJ83418.1]; DL538_04820 [QBJ81406.1]; DL538_04305 [QBJ81308.1]; DL538_20595 [QBJ84299.1]
GH5+CBM3 (1): DL538_10180 [QBJ82393.1]
GH11 (1): DL538_10585 [QBJ82470.1]
GH13 (4): DL538_04635 (TreC) [QBJ81371.1]; DL538_02080 [QBJ80911.1]; DL538_18430 [QBJ83896.1]; DL538_16745 [QBJ83580.1]
GH13+CBM26 (1): DL538_02185 [QBJ80931.1]
GH16 (1): DL538_20845 [QBJ84349.1]
GH18 (3): DL538_18160 [QBJ83846.1]; DL538_07805 (fragment) [QBJ81957.1]; DL538_07810 (fragment) [QBJ84611.1]
GH23 (2): DL538_10755 [QBJ82498.1]; DL538_06625 [QBJ84600.1]
GH26 (1): DL538_03615 [QBJ81183.1]
GH30 (1): DL538_10190 [QBJ82395.1]
GH32 (2): DL538_18375 [QBJ83886.1]; DL538_20310 [QBJ84246.1]
GH32+CBM66 (1): DL538_13815 [QBJ83050.1]
GH42 (2): DL538_18215 [QBJ83856.1]; DL538_04280 [QBJ81303.1]
GH43 (2): DL538_15010 [QBJ83276.1]; DL538_21015 [QBJ84379.1]
GH43+CBM6 (1): DL538_10195 [QBJ82396.1]
GH43+CBM91 (1): DL538_09880 [QBJ82337.1]
GH46 (1): DL538_13740 [QBJ83035.1]
GH51 (2): DL538_14965 [QBJ83268.1]; DL538_14850 [QBJ84673.1]
GH53 (1): DL538_18210 [QBJ83855.1]
GH65 (1): DL538_18435 [QBJ83897.1]
GH68 (1): DL538_18370 [QBJ83885.1]
GH73 (3): DL538_14420 [QBJ83164.1]; DL538_19100 [QBJ84018.1]; DL538_16300 [QBJ83497.1]
GH105 (2): DL538_15680 [QBJ83403.1]; DL538_04240 [QBJ81295.1]
GH126 (1): DL538_02840 [QBJ81051.1]
GH171 (1): DL538_01445 [QBJ80802.1]
GT1 (3): DL538_06960 [QBJ81793.1]; DL538_03535 [QBJ81167.1]; DL538_10915 [QBJ82528.1]
GT2 (16): DL538_04395 [QBJ81324.1]; DL538_04995 [QBJ81441.1]; DL538_11115 [QBJ82566.1]; DL538_19055 [QBJ84009.1]; DL538_18310 [QBJ83874.1]; DL538_18285 [QBJ83869.1]; DL538_18990 [QBJ83998.1]; DL538_19050 [QBJ84008.1]; DL538_20240 [QBJ84234.1]; DL538_02855 [QBJ81053.1]; DL538_07595 [QBJ81917.1]; DL538_18955 [QBJ83993.1]; DL538_18295 [QBJ83871.1]; DL538_07335 [QBJ81868.1]; DL538_19020 [QBJ84003.1]; DL538_20280 [QBJ84240.1]
GT4 (10): DL538_18315 [QBJ83875.1]; DL538_19030 (fragment) [QBJ84005.1]; DL538_16060 [QBJ83476.1]; DL538_18950 [QBJ84711.1]; DL538_16075 [QBJ83479.1]; DL538_18975 [QBJ83996.1]; DL538_12860 [QBJ82890.1]; DL538_18305 [QBJ83873.1]; DL538_19025 [QBJ84004.1]; DL538_11555 (BshA) [QBJ82649.1]
GT5 (1): DL538_16095 [QBJ83482.1]
GT8 (1): DL538_20505 [QBJ84282.1]
GT26 (1): DL538_19070 [QBJ84012.1]
GT28 (2): DL538_07575 [QBJ81914.1]; DL538_11265 [QBJ82596.1]
GT35 (1): DL538_16090 [QBJ83481.1]
GT51 (4): DL538_05875 [QBJ81591.1]; DL538_16860 [QBJ83602.1]; DL538_11485 [QBJ82636.1]; DL538_20035 [QBJ84195.1]
GT119 (2): DL538_20350 [QBJ84253.1]; DL538_08365 [QBJ82061.1]
GT122 (1): DL538_18300 [QBJ83872.1]
GTnc (3): DL538_04390 [QBJ81323.1]; DL538_20210 [QBJ84228.1]; DL538_04400 [QBJ81325.1]
PL1 (2): DL538_04515 [QBJ81347.1]; DL538_10475 [QBJ82449.1]
PL3 (1): DL538_18650 [QBJ83937.1]
PL9 (1): DL538_19455 [QBJ84088.1]
PL11 (2): DL538_04270 [QBJ81301.1]; DL538_04265 [QBJ81300.1]
PL26 (1): DL538_04285 [QBJ81304.1]
CE4 (5): DL538_00945 (PdaB) [QBJ80719.1]; DL538_06900 [QBJ81781.1]; DL538_04715 (PdaA) [QBJ81387.1]; DL538_05635 [QBJ81546.1]; DL538_09320 [QBJ82242.1]
CE7 (1): DL538_02255 [QBJ80944.1]
CE9 (1): DL538_18680 (NagA) [QBJ83943.1]
CE12 (3): DL538_20870 [QBJ84354.1]; DL538_04250 [QBJ81297.1]; DL538_04275 [QBJ81302.1]
CE14 (1): DL538_11560 (Bshb1) [QBJ82650.1]
CBM34+GH13 (1): DL538_18460 [QBJ83902.1]
CBM48+GH13 (1): DL538_16110 [QBJ83485.1]
CBM50 (12): DL538_14640 [QBJ83206.1]; DL538_01315 [QBJ80787.1]; DL538_07085 [QBJ81818.1]; DL538_07950 [QBJ84613.1]; DL538_07225 [QBJ81846.1]; DL538_13360 [QBJ82979.1]; DL538_11835 [QBJ82702.1]; DL538_07290 [QBJ81859.1]; DL538_07800 [QBJ81956.1]; DL538_01245 [QBJ80773.1]; DL538_14240 [QBJ83130.1]; DL538_07795 [QBJ81955.1]
CBM50+CBM50 (1): DL538_10795 [QBJ82506.1]
CBM50+CBM50+CBM50 (1): DL538_05520 [QBJ81523.1]
CBM50+CBM50+CBM50+CBM50 (1): DL538_10910 [QBJ82527.1]
CBM50+CBM50+CBM50+CBM50+CBM50 (1): DL538_05495 [QBJ81518.1]
CBM50+CBM50+GH18 (2): DL538_03530 [QBJ81166.1]; DL538_00115 [QBJ80577.1]
CBM63 (1): DL538_10465 [QBJ82447.1]
CBM68+CBM48+GH13 (1): DL538_15590 (PulA) [QBJ83386.1]